S-adenosyl-L-methionine biosynthesis in Mangrovimicrobium sediminis

Class: Amino-acid biosynthesis. Proteins placed by automatic annotation (unreviewed entries).

Sub-pathway: S-adenosyl-L-methionine from L-methionine
Step 1 of 1: methionine adenosyltransferase (EC 2.5.1.6). Genes: metK (E4634_14435, A0A4Z0LZ99)
  L-methionine + ATP + H2O = S-adenosyl-L-methionine + phosphate + diphosphate [RHEA:21080]
